L-methionine biosynthesis via salvage pathway in Gymnodinialimonas ceratoperidinii

Class: Amino-acid biosynthesis. Proteins placed by automatic annotation (unreviewed entries).

Sub-pathway: S-methyl-5-thio-alpha-D-ribose 1-phosphate from S-methyl-5'-thioadenosine (phosphorylase route)
Step 1 of 1: S-methyl-5'-thioadenosine phosphorylase (EC 2.4.2.28). Genes: mtnP (KYE46_06615, A0A8F6TZ95)
  S-methyl-5'-thioadenosine + phosphate = 5-(methylsulfanyl)-alpha-D-ribose 1-phosphate + adenine [RHEA:11852]
